A KEGG organism pathway
Organism: Triticum dicoccoides (wild emmer wheat) (Eukaryotes > Plants > Monocots > Grass family)
Projected from a reference pathway through KEGG orthologs, so not all of it need apply to this organism.

[Reaction sequence 1]
(1) L-Ornithine <=> L-Glutamate 5-semialdehyde. L-Ornithine + 2-Oxoglutarate <=> L-Glutamate 5-semialdehyde + L-Glutamate (R00667, EC 2.6.1.13). Catalysed by ornithine--oxo-acid transaminase: 119303022, 119311693.
(2) L-Glutamate 5-semialdehyde <=> (S)-1-Pyrroline-5-carboxylate. L-Glutamate 5-semialdehyde <=> (S)-1-Pyrroline-5-carboxylate + H2O (R03314). Non-enzymatic.
(3) (S)-1-Pyrroline-5-carboxylate <=> L-Proline. L-Proline + NAD+ <=> (S)-1-Pyrroline-5-carboxylate + NADH + H+ (R01248, EC 1.5.1.2). Catalysed by pyrroline-5-carboxylate reductase: 119270467, 119278618. Alternatively: L-Proline + NADP+ <=> (S)-1-Pyrroline-5-carboxylate + NADPH + H+ (R01251, EC 1.5.1.2). Catalysed by pyrroline-5-carboxylate reductase: 119270467, 119278618.
(4) L-Proline => (S)-1-Pyrroline-5-carboxylate. L-Proline + Quinone <=> (S)-1-Pyrroline-5-carboxylate + Hydroquinone (R01253, EC 1.5.5.2). Catalysed by proline dehydrogenase: 119274954, 119338708.

[Reaction sequence 2]
(1) L-Glutamate => L-Glutamyl 5-phosphate. ATP + L-Glutamate <=> ADP + L-Glutamyl 5-phosphate (R00239, EC 2.7.2.11). Catalysed by delta-1-pyrroline-5-carboxylate synthetase: 119269583, 119277593, 119281916, 119346982.
(2) L-Glutamyl 5-phosphate => L-Glutamate 5-semialdehyde. L-Glutamate 5-semialdehyde + Orthophosphate + NADP+ <=> L-Glutamyl 5-phosphate + NADPH + H+ (R03313, EC 1.2.1.41). Catalysed by delta-1-pyrroline-5-carboxylate synthetase: 119269583, 119277593, 119281916, 119346982.
(3) L-Glutamate 5-semialdehyde <=> (S)-1-Pyrroline-5-carboxylate. L-Glutamate 5-semialdehyde <=> (S)-1-Pyrroline-5-carboxylate + H2O (R03314). Non-enzymatic.
(4) (S)-1-Pyrroline-5-carboxylate <=> L-Proline. Reaction R01251 (119270467, 119278618), as in step 3 of reaction sequence 1.

[Reaction sequence 3]
(1) L-Arginine => L-Ornithine. L-Arginine + H2O <=> L-Ornithine + Urea (R00551, EC 3.5.3.1). Catalysed by arginase: 119352833, 119361864.
(2) L-Ornithine => Putrescine. L-Ornithine <=> Putrescine + CO2 (R00670, EC 4.1.1.17). Catalysed by ornithine decarboxylase: 119302717, 119305893, 119305894, 119311396, 119328127, 119335617.

[Reaction sequence 4 (genes listed for only part of it)]
(1) L-Arginine => Agmatine. L-Arginine <=> Agmatine + CO2 (R00566, EC 4.1.1.19). Catalysed by arginine decarboxylase: 119274559, 119287948, 119315729, 119332220, 119358812.
(2) Agmatine => Putrescine. Reaction R01157. No gene is listed for this step.
(3) New starting compound: S-Adenosyl-L-methionine => S-Adenosylmethioninamine. S-Adenosyl-L-methionine + H+ <=> S-Adenosylmethioninamine + CO2 (R00178, EC 4.1.1.50). Catalysed by S-adenosylmethionine decarboxylase: 119301674, 119309607, 119317079, 119322986, 119355631, 119364786.
(4) S-Adenosylmethioninamine + Putrescine => Spermidine. S-Adenosylmethioninamine + Putrescine <=> 5'-Methylthioadenosine + Spermidine (R01920, EC 2.5.1.16). Catalysed by spermidine synthase: 119301182, 119308720, 119327715, 119328176, 119331322, 119337561, 119338328, 119342183.

[Further reactions]
N4-Acetylaminobutanal => 4-Acetamidobutanoate. N4-Acetylaminobutanal + NAD+ + H2O <=> 4-Acetamidobutanoate + NADH + H+ (R05050, EC 1.2.1.3). Catalysed by aldehyde dehydrogenase (NAD+): 119286492, 119294514, 119295284, 119300762, 119308143, 119317282, 119319575, 119323793, 119324217, 119329488, 119337792, 119355916, 119365057; aldehyde dehydrogenase family 7 member A1: 119301583, 119309456.
L-Glutamate 5-semialdehyde => L-Glutamate. L-Glutamate 5-semialdehyde + NADP+ + H2O <=> L-Glutamate + NADPH + H+ (R13148, EC 1.2.1.88). Catalysed by 1-pyrroline-5-carboxylate dehydrogenase: 119288549, 119349203.
4-Guanidinobutanamide => 4-Guanidinobutanoate. 4-Guanidinobutanamide + H2O <=> 4-Guanidinobutanoate + Ammonia (R03180, EC 3.5.1.4). Catalysed by amidase: 119344553, 119352728, 119352744, 119352746, 119352750, 119352752, 119357308, 119358791, 119360236, 119361773, 119361777, 119361780, 119361784, 119361786, 119361787, 119366485, 119366616.
Agmatine => N-Carbamoylputrescine. Agmatine + H2O <=> N-Carbamoylputrescine + Ammonia (R01416, EC 3.5.3.12). Catalysed by agmatine deiminase: 119301369, 119355426, 119364548.
N-Carbamoylputrescine => Putrescine. N-Carbamoylputrescine + H2O <=> Putrescine + CO2 + Ammonia (R01152, EC 3.5.1.53). Catalysed by N-carbamoylputrescine amidase: 119298861, 119307131.
4-Aminobutyraldehyde => 4-Aminobutanoate. 4-Aminobutyraldehyde + NADP+ + H2O <=> 4-Aminobutanoate + NADPH + H+ (R01986, EC 1.2.1.3). Catalysed by aldehyde dehydrogenase (NAD+): 119286492, 119294514, 119295284, 119300762, 119308143, 119317282, 119319575, 119323793, 119324217, 119329488, 119337792, 119355916, 119365057; aldehyde dehydrogenase family 7 member A1: 119301583, 119309456.
4-Aminobutyraldehyde => 4-Aminobutanoate. 4-Aminobutyraldehyde + NAD+ + H2O <=> 4-Aminobutanoate + NADH + H+ (R02549, EC 1.2.1.3). Catalysed by aldehyde dehydrogenase (NAD+): 119286492, 119294514, 119295284, 119300762, 119308143, 119317282, 119319575, 119323793, 119324217, 119329488, 119337792, 119355916, 119365057; aldehyde dehydrogenase family 7 member A1: 119301583, 119309456.
Spermidine => 4-Aminobutyraldehyde. Spermidine + Oxygen + H2O <=> 1,3-Diaminopropane + 4-Aminobutyraldehyde + Hydrogen peroxide (R01914, EC 1.5.3.14). Catalysed by polyamine oxidase: 119293072, 119298568, 119330175, 119332685, 119337448, 119337872.
Spermine => Spermidine. Spermine + Oxygen + H2O <=> Spermidine + 3-Aminopropanal + Hydrogen peroxide (R09076, EC 1.5.3.16, 1.5.3.17). Catalysed by spermine oxidase: 119268668, 119276564; polyamine oxidase: 119293072, 119298568, 119330175, 119332685, 119337448, 119337872; polyamine oxidase: 119356520, 119357039, 119357042, 119365716, 119366305, 119366306.
Spermidine => Putrescine. Spermidine + Oxygen + H2O <=> Putrescine + 3-Aminopropanal + Hydrogen peroxide (R09077, EC 1.5.3.17). Catalysed by polyamine oxidase: 119356520, 119357039, 119357042, 119365716, 119366305, 119366306.
L-Glutamate 5-semialdehyde => L-Glutamate. L-Glutamate 5-semialdehyde + NAD+ + H2O <=> L-Glutamate + NADH + H+ (R00245, EC 1.2.1.88). Catalysed by 1-pyrroline-5-carboxylate dehydrogenase: 119288549, 119349203.
(S)-1-Pyrroline-5-carboxylate => L-Glutamate. (S)-1-Pyrroline-5-carboxylate + NAD+ + 2 H2O <=> L-Glutamate + NADH + H+ (R00707, EC 1.2.1.88). Catalysed by 1-pyrroline-5-carboxylate dehydrogenase: 119288549, 119349203.
L-Proline => Hydroxyproline. L-Proline + 2-Oxoglutarate + Oxygen <=> Hydroxyproline + Succinate + CO2 (R01252, EC 1.14.11.2). Catalysed by prolyl 4-hydroxylase: 119267383, 119267582, 119270643, 119275271, 119275273, 119284642, 119292830, 119300269, 119303240, 119310379, 119311914, 119318657, 119325326, 119331005, 119334723, 119354880, 119356394, 119364014.
L-1-Pyrroline-3-hydroxy-5-carboxylate => Hydroxyproline. Hydroxyproline + NAD+ <=> L-1-Pyrroline-3-hydroxy-5-carboxylate + NADH + H+ (R03291, EC 1.5.1.2). Catalysed by pyrroline-5-carboxylate reductase: 119270467, 119278618.
L-1-Pyrroline-3-hydroxy-5-carboxylate => Hydroxyproline. Hydroxyproline + NADP+ <=> L-1-Pyrroline-3-hydroxy-5-carboxylate + NADPH + H+ (R03293, EC 1.5.1.2). Catalysed by pyrroline-5-carboxylate reductase: 119270467, 119278618.
L-4-Hydroxyglutamate semialdehyde => L-erythro-4-Hydroxyglutamate. L-erythro-4-Hydroxyglutamate + NADH + H+ <=> L-4-Hydroxyglutamate semialdehyde + NAD+ + H2O (R05051, EC 1.2.1.88). Catalysed by 1-pyrroline-5-carboxylate dehydrogenase: 119288549, 119349203.
L-erythro-4-Hydroxyglutamate => (4R)-4-Hydroxy-2-oxoglutarate. L-erythro-4-Hydroxyglutamate + 2-Oxoglutarate <=> (4R)-4-Hydroxy-2-oxoglutarate + L-Glutamate (R05052, EC 2.6.1.1). Catalysed by aspartate aminotransferase, chloroplastic: 119318325, 119323469; aspartate aminotransferase, cytoplasmic: 119269062, 119277054; aspartate aminotransferase, mitochondrial: 119319280, 119322700, 119330792, 119338875.
L-1-Pyrroline-3-hydroxy-5-carboxylate => L-erythro-4-Hydroxyglutamate. L-1-Pyrroline-3-hydroxy-5-carboxylate + NAD+ + 2 H2O <=> L-erythro-4-Hydroxyglutamate + NADH + H+ (R04444, EC 1.2.1.88). Catalysed by 1-pyrroline-5-carboxylate dehydrogenase: 119288549, 119349203.
L-1-Pyrroline-3-hydroxy-5-carboxylate => L-erythro-4-Hydroxyglutamate. L-1-Pyrroline-3-hydroxy-5-carboxylate + NADP+ + 2 H2O <=> L-erythro-4-Hydroxyglutamate + NADPH + H+ (R04445, EC 1.2.1.88). Catalysed by 1-pyrroline-5-carboxylate dehydrogenase: 119288549, 119349203.
Peptide => L-Proline. Peptide + H2O <=> L-Proline + Peptide (R00135, EC 3.4.11.5). Catalysed by proline iminopeptidase: 119286845, 119348983.

The pathway described above: Arginine and proline metabolism - Triticum dicoccoides (wild emmer wheat)
KEGG pathway tdc00330
Class: Metabolism > Amino acid metabolism

[Modules complete in this genome]
Polyamine biosynthesis, arginine => ornithine => putrescine (M00134)
Proline biosynthesis, glutamate => proline (M00015)
Proline degradation, proline => glutamate (M00970)
Proline metabolism (M00972)
